Dimethylallyl diphosphate biosynthesis in Bombus vosnesenskii

Class: Isoprenoid biosynthesis. Proteins placed by automatic annotation (unreviewed entries).

Sub-pathway: dimethylallyl diphosphate from isopentenyl diphosphate
Step 1 of 1: isopentenyl-diphosphate Delta-isomerase (EC 5.3.3.2). Genes: LOC117239147 (A0A6J3L543)
  isopentenyl diphosphate = dimethylallyl diphosphate [RHEA:23284]
